UDP-alpha-D-xylose biosynthesis in Algorimicrobium algoritergicola

Class: Nucleotide-sugar biosynthesis. Proteins placed by automatic annotation (unreviewed entries).

Other members. Genes: ES675_02720 (A0A5D0R0J2)
